# Cell cycle organisation > cell cycle control > cyclin-dependent regulation > cyclin-dependent protein kinase complex > scaffolding component CKS

Organism: Cenchrus purpureus
Source: MapMan bin assignment (PLAZA 5.0)

Genes assigned to this bin (3):
- GWHGAORA054441
- GWHGAORA040508
- GWHGAORA026227

Identifier: 13.1.1.2.8
Parent bin: Cell cycle organisation > cell cycle control > cyclin-dependent regulation > cyclin-dependent protein kinase complex
